A KEGG organism pathway
Organism: Cetorhinus maximus (basking shark)
Derived from the reference map by orthology, which does not show that the pathway is active here.
Only part of this genome's gene assignments is listed here.

[Reactions]
  4-Methyl-2-oxopentanoate + Thiamin diphosphate => 3-Methyl-1-hydroxybutyl-ThPP. 4-Methyl-2-oxopentanoate + Thiamin diphosphate <=> 3-Methyl-1-hydroxybutyl-ThPP + CO2 (R07601, EC 1.2.4.4). Catalysed by 2-oxoisovalerate dehydrogenase E1 component subunit alpha: bckdha (144671397).
  3-Methyl-1-hydroxybutyl-ThPP + Enzyme N6-(lipoyl)lysine <=> [Dihydrolipoyllysine-residue (2-methylpropanoyl)transferase] S-(3-methylbutanoyl)dihydrolipoyllysine + Thiamin diphosphate (R07602, EC 1.2.4.4). Catalysed by 2-oxoisovalerate dehydrogenase E1 component subunit alpha: bckdha.
  Enzyme N6-(dihydrolipoyl)lysine => Enzyme N6-(lipoyl)lysine. Enzyme N6-(dihydrolipoyl)lysine + NAD+ <=> Enzyme N6-(lipoyl)lysine + NADH + H+ (R07618, EC 1.8.1.4). Catalysed by dihydrolipoyl dehydrogenase: dld (144676569).
  3-Methylbutanoyl-CoA => 3-Methylcrotonyl-CoA. 3-Methylbutanoyl-CoA + FAD <=> 3-Methylcrotonyl-CoA + FADH2 (R04095, EC 1.3.8.7). Catalysed by acyl-CoA dehydrogenase: acadm (144692145).
  Propanoyl-CoA => (S)-Methylmalonyl-CoA. ATP + Propanoyl-CoA + HCO3- <=> ADP + Orthophosphate + (S)-Methylmalonyl-CoA (R01859, EC 6.4.1.3). Catalysed by propionyl-CoA carboxylase beta subunit: pccb (144693700).
  (R)-Methylmalonyl-CoA <=> Succinyl-CoA (R00833, EC 5.4.99.2). Catalysed by methylmalonyl-CoA mutase: mmut (144680718).
  3-Methyl-2-oxobutanoic acid + Thiamin diphosphate => 2-Methyl-1-hydroxypropyl-ThPP. 3-Methyl-2-oxobutanoic acid + Thiamin diphosphate <=> 2-Methyl-1-hydroxypropyl-ThPP + CO2 (R07599, EC 1.2.4.4). Catalysed by 2-oxoisovalerate dehydrogenase E1 component subunit alpha: bckdha.
  2-Methyl-1-hydroxypropyl-ThPP + Enzyme N6-(lipoyl)lysine <=> [Dihydrolipoyllysine-residue (2-methylpropanoyl)transferase] S-(2-methylpropanoyl)dihydrolipoyllysine + Thiamin diphosphate (R07600, EC 1.2.4.4). Catalysed by 2-oxoisovalerate dehydrogenase E1 component subunit alpha: bckdha.
  (S)-3-Methyl-2-oxopentanoic acid + Thiamin diphosphate => 2-Methyl-1-hydroxybutyl-ThPP. (S)-3-Methyl-2-oxopentanoic acid + Thiamin diphosphate <=> 2-Methyl-1-hydroxybutyl-ThPP + CO2 (R07603, EC 1.2.4.4). Catalysed by 2-oxoisovalerate dehydrogenase E1 component subunit alpha: bckdha.
  Enzyme N6-(lipoyl)lysine + 2-Methyl-1-hydroxybutyl-ThPP => [Dihydrolipoyllysine-residue (2-methylpropanoyl)transferase] S-(2-methylbutanoyl)dihydrolipoyllysine + Thiamin diphosphate. 2-Methyl-1-hydroxybutyl-ThPP + Enzyme N6-(lipoyl)lysine <=> [Dihydrolipoyllysine-residue (2-methylpropanoyl)transferase] S-(2-methylbutanoyl)dihydrolipoyllysine + Thiamin diphosphate (R07604, EC 1.2.4.4). Catalysed by 2-oxoisovalerate dehydrogenase E1 component subunit alpha: bckdha.
  (S)-2-Methylbutanoyl-CoA => 2-Methylbut-2-enoyl-CoA. (S)-2-Methylbutanoyl-CoA + Acceptor <=> 2-Methylbut-2-enoyl-CoA + Reduced acceptor (R03172, EC 1.3.8.7). Catalysed by acyl-CoA dehydrogenase: acadm.
  2-Methylacetoacetyl-CoA => Propanoyl-CoA + Acetyl-CoA. Propanoyl-CoA + Acetyl-CoA <=> CoA + 2-Methylacetoacetyl-CoA (R00927, EC 2.3.1.16). Catalysed by acetyl-CoA acyltransferase 2: acaa2 (144686848).
  Acetyl-CoA <=> Acetoacetyl-CoA. 2 Acetyl-CoA <=> CoA + Acetoacetyl-CoA (R00238, EC 2.3.1.16). Catalysed by acetyl-CoA acyltransferase 2: acaa2.
  2-Methylpropanoyl-CoA => 2-Methylprop-2-enoyl-CoA. 2-Methylpropanoyl-CoA + Acceptor <=> 2-Methylprop-2-enoyl-CoA + Reduced acceptor (R02661, EC 1.3.8.7). Catalysed by acyl-CoA dehydrogenase: acadm.
  (S)-3-Hydroxyisobutyrate <=> (S)-Methylmalonate semialdehyde. (S)-3-Hydroxyisobutyrate + NAD+ <=> (S)-Methylmalonate semialdehyde + NADH + H+ (R05066, EC 1.1.1.31). Catalysed by 3-hydroxyisobutyrate dehydrogenase: hibadhb (144678920).
  Acetoacetate <=> Acetoacetyl-CoA. Succinyl-CoA + Acetoacetate <=> Succinate + Acetoacetyl-CoA (R00410, EC 2.8.3.5). Catalysed by 3-oxoacid CoA-transferase: oxct1a (144691762).

Name of this pathway: Valine, leucine and isoleucine degradation - Cetorhinus maximus (basking shark)
KEGG pathway cmam00280
Class: Metabolism > Amino acid metabolism
